Gut microbiome atlas model msp_0443: genome-scale metabolic model of unclassified Parabacteroides (metagenomic species pangenome msp_0443)
An automatically built model of a metagenomic species pangenome from the Human Gut Microbiome Atlas. It has no gene rules.

The model has 1833 reactions, 1709 metabolites and 0 genes. Metabolites by compartment: cytosol 1551, boundary 152, extracellular 5, extracellularC 1.
The model file names no subsystems; reactions are grouped by the subsystem or pathway that their identifiers have in BiGG, VMH, KEGG or MetaCyc, so a group may be only a fragment of its pathway.

Subsystems (reactions, genes):
- Reactions with no subsystem: 551, 0
- Transport: 166, 0
- Exchange and demand reactions: 142, 0
- Purine metabolism: 66, 0
- Pyrimidine metabolism: 49, 0
- Fatty acid biosynthesis: 48, 0
- Porphyrin and chlorophyll metabolism: 39, 0
- Cysteine and methionine metabolism: 25, 0
- Arginine and proline metabolism: 25, 0
- Glycine, serine and threonine metabolism: 23, 0
- Ubiquinone and other terpenoid-quinone biosynthesis: 21, 0
- Glycolysis / Gluconeogenesis: 19, 0
- Galactose metabolism: 19, 0
- Pentose phosphate pathway: 19, 0
- Amino sugar and nucleotide sugar metabolism: 18, 0
- Phenylalanine, tyrosine and tryptophan biosynthesis: 18, 0
- Aminoacyl-tRNA biosynthesis: 18, 0
- Nicotinate and nicotinamide metabolism: 17, 0
- Alanine, aspartate and glutamate metabolism: 17, 0
- One carbon pool by folate: 17, 0
- Starch and sucrose metabolism: 16, 0
- Folate biosynthesis: 16, 0
- Terpenoid backbone biosynthesis: 16, 0
- Vitamin B6 metabolism: 15, 0
- Pentose and glucuronate interconversions: 15, 0
- Lysine biosynthesis: 15, 0
- Histidine metabolism: 15, 0
- Lipopolysaccharide biosynthesis: 15, 0
- Pantothenate and CoA biosynthesis: 14, 0
- Pyruvate metabolism: 14, 0
- Valine, leucine and isoleucine degradation: 13, 0
- Glycerophospholipid metabolism: 13, 0
- Glycerolipid metabolism: 13, 0
- Valine, leucine and isoleucine biosynthesis: 13, 0
- Citrate cycle (TCA cycle): 12, 0
- Riboflavin metabolism: 11, 0
- Fructose and mannose metabolism: 11, 0
- Thiamine metabolism: 10, 0
- Fatty Acid Degradation: 10, 0
- Drug metabolism - other enzymes: 10, 0
- Glyoxylate and dicarboxylate metabolism: 9, 0
- Methane metabolism: 9, 0
- Propanoate metabolism: 9, 0
- Butanoate metabolism: 9, 0
- Peptidoglycan biosynthesis: 9, 0
- Streptomycin biosynthesis: 7, 0
- Sphingolipid metabolism: 7, 0
- Glutathione metabolism: 6, 0
- Phenylalanine metabolism: 6, 0
- Steroid hormone biosynthesis: 6, 0
- Nitrogen metabolism: 5, 0
- Lysine degradation: 5, 0
- beta-Alanine metabolism: 5, 0
- Sulfur metabolism: 5, 0
- Biotin metabolism: 5, 0
- Tyrosine metabolism: 5, 0
- Inositol phosphate metabolism: 5, 0
- Ascorbate and aldarate metabolism: 5, 0
- Taurine and hypotaurine metabolism: 4, 0
- D-Glutamine and D-glutamate metabolism: 4, 0
- D-Alanine metabolism: 4, 0
- Phosphonate and phosphinate metabolism: 4, 0
- Tryptophan metabolism: 4, 0
- Primary bile acid biosynthesis: 4, 0
- Selenocompound metabolism: 4, 0
- Ether lipid metabolism: 4, 0
- Lipoic acid metabolism: 4, 0
- Synthesis and degradation of ketone bodies: 3, 0
- Carbon fixation in photosynthetic organisms: 3, 0
- Retinol metabolism: 3, 0
- D-Arginine and D-ornithine metabolism: 3, 0
- alpha-Linolenic acid metabolism: 3, 0
- Nitrotoluene degradation: 3, 0
- Drug metabolism - cytochrome P450: 3, 0
- L-idonate degradation: 2, 0
- Cyanoamino acid metabolism: 2, 0
- Aminobenzoate degradation: 2, 0
- Phenylpropanoid biosynthesis: 2, 0
- Butirosin and neomycin biosynthesis: 2, 0
- Naphthalene degradation: 2, 0
- Metabolism of xenobiotics by cytochrome P450: 2, 0
- adenosylcobalamin biosynthesis II (aerobic): 2, 0
- glycine betaine biosynthesis IV (from glycine): 2, 0
- tetrahydropteridine recycling: 2, 0
- superpathway of fatty acid biosynthesis II (plant): 2, 0
- Chloroalkane and chloroalkene degradation: 2, 0
- (aminomethyl)phosphonate degradation: 1, 0
- nylon-6 oligomer degradation: 1, 0
- pyruvate fermentation to acetate and lactate I: 1, 0
- C5-Branched dibasic acid metabolism: 1, 0
- superoxide radicals degradation: 1, 0
- glucose and glucose-1-phosphate degradation: 1, 0
- superpathway of chorismate metabolism: 1, 0
- S-methyl-5-thio-alpha-D-ribose 1-phosphate degradation II: 1, 0
- pentose phosphate pathway (oxidative branch) I: 1, 0
- sorbitol biosynthesis II: 1, 0
- beta-alanine biosynthesis II: 1, 0
- glycerol degradation V: 1, 0
- choline-O-sulfate degradation: 1, 0
- superpathway of (Kdo)2-lipid A biosynthesis: 1, 0
- succinoglycan biosynthesis: 1, 0
- sedoheptulose bisphosphate bypass: 1, 0
- L-lysine biosynthesis I: 1, 0
- phenylmercury acetate degradation: 1, 0
- superpathway of pentose and pentitol degradation: 1, 0
- methylglyoxal degradation VI: 1, 0
- Benzoate degradation: 1, 0
- superpathway of seleno-compound metabolism: 1, 0
- Caprolactam degradation: 1, 0
- lactose degradation II: 1, 0
- Chlorocyclohexane and chlorobenzene degradation: 1, 0
- Limonene and pinene degradation: 1, 0
- Biosynthesis of ansamycins: 1, 0
- colanic acid building blocks biosynthesis: 1, 0
- kojibiose degradation: 1, 0
- long-chain fatty acid activation: 1, 0
- N-Glycan biosynthesis: 1, 0
- S-adenosyl-L-methionine cycle I: 1, 0
- Glycosphingolipid biosynthesis - ganglio series: 1, 0
- arsenate detoxification I (glutaredoxin): 1, 0
- Penicillin and cephalosporin biosynthesis: 1, 0
- UREA CYCLE: 1, 0
- vancomycin resistance I: 1, 0
- Biosynthesis of unsaturated fatty acids: 1, 0
- enterobacterial common antigen biosynthesis: 1, 0
- superpathway of cytosolic glycolysis (plants), pyruvate dehydrogenase and TCA cycle: 1, 0
- palmitate biosynthesis I (animals and fungi): 1, 0
- superpathway of branched chain amino acid biosynthesis: 1, 0
- spermine and spermidine degradation I: 1, 0
- superpathway of phospholipid biosynthesis I (bacteria): 1, 0
- Flavone and flavonol biosynthesis: 1, 0
- 1,5-anhydrofructose degradation: 1, 0
- sulfide oxidation III (persulfide dioxygenase): 1, 0
- ketogluconate metabolism: 1, 0
- Glucosinolate biosynthesis: 1, 0
- ATP biosynthesis: 1, 0
- L-leucine degradation I: 1, 0

Biomass reaction Biomass_Bacteria: 54.613 H2O + 59.98 ATP + 0.001787 NAD + 4.5e-05 NADH + 0.000335 NADPH + 0.000112 NADP + 0.000168 CoA + 0.01128 NH3 + 0.000223 FAD + 0.000223 Pyridoxal phosphate + 0.000223 S-Adenosyl-L-methionine + 0.000279 Acetyl-CoA + 0.2557 L-Glutamate + 0.000223 Heme + 0.003008 Mn2+ + 0.5953 Glycine + 0.003008 Zn2+ + 0.4991 L-Alanine + 0.2091 GTP + 0.3334 L-Lysine + 0.2342 L-Aspartate + 0.000223 GSH + 0.00376 Sulfate + 0.2874 L-Arginine + 0.1298 CTP + 0.2557 L-Glutamine + 0.2097 L-Serine + 0.000223 TPP + 0.003008 Cu2+ + 0.1493 L-Methionine + 0.1401 UTP + 0.004512 Ca2+ + 0.05523 L-Tryptophan + 0.18 L-Phenylalanine + 0.134 L-Tyrosine + 3.1e-05 Malonyl-CoA + 9.8e-05 Succinyl-CoA + 0.08899 L-Cysteine + 0.000223 Tetrahydrofolate + 0.004512 Cl- + 0.4378 L-Leucine + 0.02481 dATP + 0.03327 Putrescine + 0.0921 L-Histidine + 0.000223 5-10-Methylenetetrahydrofolate + 0.2148 L-Proline + 0.2342 L-Asparagine + 0.003008 Co2+ + 0.4119 L-Valine + 0.2465 L-Threonine + 0.000223 10-Formyltetrahydrofolate + 0.000223 Chorismate + 0.000223 Riboflavin + 0.02561 dGTP + 0.007519 Mg + 0.006744 Spermidine + 0.2823 L-Isoleucine + 0.000223 5-Methyltetrahydrofolate + 0.02561 dCTP + 0.02481 TTP + 0.000223 Siroheme + 5.5e-05 Bactoprenyl diphosphate + 0.006767 Fe2+ + 0.006767 fe3 + 0.001345 two linked disacharide tripeptide murein units (uncrosslinked, middle of chain) + 0.000605 two disacharide linked murein units, tripeptide crosslinked tetrapeptide (A2pm->D-ala) (middle of chain) + 0.005381 two linked disacharide tetrapeptide murein units (uncrosslinked, middle of chain) + 0.005448 two disacharide linked murein units, tetrapeptide corsslinked tetrapeptide (A2pm->D-ala) (middle of chain) + 0.000673 three disacharide linked murein units (tetrapeptide crosslinked tetrapeptide (A2pm->D-ala) & tetrapeptide corsslinked tetrapeptide (A2pm->D-ala)) (middle of chain) => 59.81 ADP + 58.8062 Phosphate + 0.7498 PPi + 59.81 H+ + Biomass